Rad51b
Organism: Mus musculus (translated from human by orthology)
Identifier: O35719
Protein name: DNA repair protein RAD51 homolog 2

Regulation collected from pathway and interaction resources:
- Myc (Myc proto-oncogene protein) inhibits Rad51b [SPIKE; PMID 17093053]
- Foxa1 (Hepatocyte nuclear factor 3-alpha) regulates transcription of Rad51b [PAZAR, ReMap, DoRothEA confidence B; PMID 21572391]
- Foxp3 (Forkhead box protein P3) regulates transcription of Rad51b [HTRIdb; PMID 20554955]
- Gtf3a (Transcription factor IIIA) induces transcription of Rad51b [TRRUST, DoRothEA confidence D; PMID 9878257]
- Hif1a (Hypoxia-inducible factor 1-alpha) regulates transcription of Rad51b [PAZAR, ReMap, DoRothEA confidence B; PMID 21447827]
- Stat1 regulates transcription of Rad51b [PAZAR, ReMap, DoRothEA confidence B; PMID 17558387]
- Tp53 (Cellular tumor antigen p53) induces transcription of Rad51b [GEREDB, PAZAR, RegNetwork, TRED, TRRUST, DoRothEA confidence A; PMID 9878257]
- Binding partners, no direction known: H1-0 [HPRD, Lit-BM-17, SPIKE; PMID 4595808, 14595808, 16189514]; H2bc14 [HPRD, SPIKE; PMID 14595808]; H2bc18 [HPRD, SPIKE; PMID 14595808]; H2bc4; H2bc6; H2bc8 [HPRD, SPIKE; PMID 14595808]; H3c1; H3c8; H3c10; H3c11 [HPRD, SPIKE; PMID 14595808]; H3c2; H3c3; H3c4; H3c6; H3c7; H3c13; H3c14; H3c15 [HPRD, SPIKE; PMID 14595808]; H4c1; H4c2; H4c3; H4c4; H4c6; H4c8; H4c9; H4c11; H4c12; Hist1h4m; H4c14; H4c16 [HPRD, SPIKE; PMID 14595808]; Rad51c [BioGRID, HINT, HPRD, IntAct, Lit-BM-17, SPIKE; PMID 11751636, 11744692, 11751635, 11842113, 12427746, 14595808, 14704354, 15115758, 15126333, 24141787, 28864920, 30836272, 33961781, 34591612, 37344587, 37344589, 9469824]; Rad51d [HINT, HPRD, IntAct; PMID 11751635, 11842113, 33961781, 34591612, 37344587, 37344589, 11744692, 11751636]